Organism: Arabidopsis thaliana
Source: MapMan bin assignment (Mercator4 X4, Ensembl Plants 39)

Genes assigned to this bin (1):
- AT3G01380 (sulfatase and phosphatidylinositolglycan class N domain-containing protein)

MapMan bin: Protein modification > lipidation > Glycophosphatidylinositol (GPI)-anchor addition > GPI pre-assembly > PIG-N phosphoethanolamine transferase-I
Identifier: 18.7.4.1.6
Parent bin: Protein modification > lipidation > Glycophosphatidylinositol (GPI)-anchor addition > GPI pre-assembly
